Organism: Glycine max
Source: MapMan bin assignment (MapMan store resource 533)

Genes assigned to this bin (3):
- LOC100306313 (uncharacterized LOC100306313)
- LOC100305755 (uncharacterized LOC100305755)
- LOC100781055 (TSET complex member tstD)

MapMan bin: Vesicle trafficking > multi-pathway trafficking regulation > clathrin coated vesicle (CCV) machinery > TPLATE cargo co-adaptor complex > component LOLITA
Identifier: 22.5.1.7.3
Parent bin: Vesicle trafficking > multi-pathway trafficking regulation > clathrin coated vesicle (CCV) machinery > TPLATE cargo co-adaptor complex
